A KEGG organism pathway
Organism: Clostridium thermosuccinogenes (Prokaryotes > Bacteria > Clostridia > Clostridium)
The steps and any description are KEGG's general ones. This genome's genes are matched to them by orthology.

Genes
- CDO33_07960: hypothetical protein [K01186; EC 3.2.1.18]
- CDO33_20350: glycoside hydrolase family 2 [K01190; EC 3.2.1.23]
- CDO33_06420: hypothetical protein [K01190; EC 3.2.1.23]
- CDO33_06175: beta-N-acetylhexosaminidase [K12373; EC 3.2.1.52]
- CDO33_05845: alpha-mannosidase [K01191; EC 3.2.1.24]
- CDO33_16800: alpha-mannosidase [K01191; EC 3.2.1.24]
- CDO33_04360: hypothetical protein [K01191; EC 3.2.1.24]
- CDO33_09380: alpha-mannosidase [K01191; EC 3.2.1.24]
- CDO33_04695: alpha-mannosidase [K01191; EC 3.2.1.24]
- CDO33_03920: glycoside hydrolase family 2 [K01192; EC 3.2.1.25]
- CDO33_16620: hypothetical protein [K01192; EC 3.2.1.25]
- CDO33_00480: hypothetical protein [K01206; EC 3.2.1.51]
- CDO33_09805: alpha-L-fucosidase [K01206; EC 3.2.1.51]
- CDO33_03595: alpha-L-fucosidase [K01206; EC 3.2.1.51]
- CDO33_04750: alpha-L-fucosidase [K01206; EC 3.2.1.51]
- CDO33_20270: hypothetical protein [K15923; EC 3.2.1.51]
- CDO33_14440: glycosyl hydrolase [K01201; EC 3.2.1.45]

This pathway is Other glycan degradation - Clostridium thermosuccinogenes.
KEGG pathway cthd00511
Class: Metabolism > Glycan biosynthesis and metabolism
